Organism: Eremococcus coleocola ACS-139-V-Col8. Proteins placed by automatic annotation (unreviewed entries).

Sub-pathway: sn-glycerol 3-phosphate from glycerol
Step 1 of 1: glycerol kinase (EC 2.7.1.30). Genes: glpK (HMPREF9257_1191, E4KQ38)
  glycerol + ATP = sn-glycerol 3-phosphate + ADP + H(+) [RHEA:21644]

Pathway: glycerol degradation via glycerol kinase pathway (polyol metabolism) in Eremococcus coleocola ACS-139-V-Col8.
